One subsystem of EMBL GEMs Pelagibacterium halotolerans B2, a genome-scale metabolic model of Pelagibacterium halotolerans B2: 15 reactions and 18 genes.
The model file names no subsystems; reactions are grouped by the subsystem or pathway that their identifiers have in BiGG, VMH, KEGG or MetaCyc, so a group may be only a fragment of its pathway.

reaction | equation | compartment | EC | gene rule | PMID
Murein L,D-endopeptidase (murein3px3p) (periplasm) | H2O + Two disacharide linked murein units, tripeptide crosslinked tripeptide (A2pm->A2pm) (middle of chain) → Two linked disacharide tripeptide murein units (uncrosslinked, middle of chain) | periplasm | - | WP_014129693.1 or WP_014129888.1 or WP_014130639.1 or WP_014132089.1 or WP_050811679.1 or WP_050811720.1 or WP_083824175.1 | -
Murein lytic transglycosylase (murein3p3p) (periplasm) | Two linked disacharide tripeptide murein units (uncrosslinked, middle of chain) → 2 N-Acetyl-D-glucosamine(anhydrous)N-Acetylmuramyl-tripeptide | periplasm | - | WP_014129839.1 or WP_050811753.1 or WP_083824110.1 | -
N-Acetyl-D-glucosamine(anhydrous)N-Acetylmuramyl-tripeptide amidase (periplasm) | N-Acetyl-D-glucosamine(anhydrous)N-Acetylmuramyl-tripeptide + H2O → L-alanine-D-glutamate-meso-2,6-diaminoheptanedioate + N-Acetyl-D-glucosamine(anhydrous)N-Acetylmuramic acid | periplasm | - | WP_014130713.1 | -
Tripeptide (LalaDgluMdap) transport via ABC system (periplasm) | ATP [cytosol] + H2O [cytosol] + L-alanine-D-glutamate-meso-2,6-diaminoheptanedioate [periplasm] → L-alanine-D-glutamate-meso-2,6-diaminoheptanedioate [cytosol] + ADP [cytosol] + H+ [cytosol] + Phosphate [cytosol] | several | - | WP_014131676.1 and WP_014131677.1 and WP_014131678.1 and WP_014131679.1 and WP_014131680.1 | -
UDP-N-acetylmuramate:L-alanyl-gamma-D-glutamyl-meso-diaminopimelate ligase | L-alanine-D-glutamate-meso-2,6-diaminoheptanedioate + ATP + UDP-N-acetylmuramate → ADP + H+ + Phosphate + UDP-N-acetylmuramoyl-L-alanyl-D-gamma-glutamyl-meso-2,6-diaminopimelate | cytosol | - | - | -
GlcNAc-anhMurNAc transport in via proton symport (periplasm) | N-Acetyl-D-glucosamine(anhydrous)N-Acetylmuramic acid [periplasm] + H+ [periplasm] → N-Acetyl-D-glucosamine(anhydrous)N-Acetylmuramic acid [cytosol] + H+ [cytosol] | several | - | - | -
N-Acetyl-D-glucosamine(anhydrous)N-Acetylmuramyl beta -1,4-N-acetylglucosaminidase | N-Acetyl-D-glucosamine(anhydrous)N-Acetylmuramic acid + H2O → N-Acetyl-D-glucosamine + 1,6-anhydrous-N-Acetylmuramate | cytosol | - | WP_014131069.1 | -
N-acetylglucosamine kinase | N-Acetyl-D-glucosamine + ATP → N-Acetyl-D-glucosamine 6-phosphate + ADP + H+ | cytosol | 2.7.1.59 | WP_014129461.1 | -
1,6-anhydrous-N-Acetylmuramate kinase | 1,6-anhydrous-N-Acetylmuramate + ATP + H2O → N-acetylmuramate 6-phosphate + ADP + H+ | cytosol | - | - | -
Murein L,D-endopeptidase (murein5px3p) (periplasm) | H2O + Two disacharide linked murein units, pentapeptide corsslinked tripeptide (A2pm->A2pm) (middle of chain) → Two linked disacharide pentapeptide and tripeptide murein units (uncrosslinked, middle of chain) | periplasm | - | WP_014129693.1 or WP_014129888.1 or WP_014130639.1 or WP_014132089.1 or WP_050811679.1 or WP_050811720.1 or WP_083824175.1 | -
Murein lytic transglycosylase (murein4p4p) (periplasm) | Two linked disacharide tetrapeptide murein units (uncrosslinked, middle of chain) → 2 N-Acetyl-D-glucosamine(anhydrous)N-Acetylmuramyl-tetrapeptide | periplasm | - | WP_014129839.1 or WP_050811753.1 or WP_083824110.1 | -
N-Acetyl-D-glucosamine(anhydrous)N-Acetylmuramyl-tetrapeptide amidase (periplasm) | N-Acetyl-D-glucosamine(anhydrous)N-Acetylmuramyl-tetrapeptide + H2O → L-alanine-D-glutamate-meso-2,6-diaminoheptanedioate-D-alanine + N-Acetyl-D-glucosamine(anhydrous)N-Acetylmuramic acid | periplasm | - | WP_014130713.1 | -
Tetrapeptide (LalaDgluMdapDala) transport via ABC system (periplasm) | ATP [cytosol] + H2O [cytosol] + L-alanine-D-glutamate-meso-2,6-diaminoheptanedioate-D-alanine [periplasm] → L-alanine-D-glutamate-meso-2,6-diaminoheptanedioate-D-alanine [cytosol] + ADP [cytosol] + H+ [cytosol] + Phosphate [cytosol] | several | - | WP_014131676.1 and WP_014131677.1 and WP_014131678.1 and WP_014131679.1 and WP_014131680.1 | -
Tetrapeptide L,D-carboxypeptidase | L-alanine-D-glutamate-meso-2,6-diaminoheptanedioate-D-alanine + H2O → L-alanine-D-glutamate-meso-2,6-diaminoheptanedioate + D-Alanine | cytosol | - | - | -
Murein lytic transglycosylase (murein4p3p) (periplasm) | Two linked disacharide tetrapeptide and tripeptide murein units (uncrosslinked, middle of chain) → N-Acetyl-D-glucosamine(anhydrous)N-Acetylmuramyl-tripeptide + N-Acetyl-D-glucosamine(anhydrous)N-Acetylmuramyl-tetrapeptide | periplasm | - | WP_014129839.1 or WP_050811753.1 or WP_083824110.1 | -

Genes: WP_014131676.1, WP_014131677.1, WP_014131678.1, WP_014131679.1, WP_014131680.1, WP_014129461.1, WP_014130713.1, WP_014131069.1, WP_014129693.1, WP_014129888.1, WP_014130639.1, WP_014132089.1, WP_050811679.1, WP_050811720.1, WP_083824175.1, WP_014129839.1, WP_050811753.1, WP_083824110.1

Subsystem: Murein Recycling